Organism: Psychrobacter arcticus 273-4, genome GCF_000012305.1 (Gammaproteobacteria); 3 of 5 orthologous groups of one pathway present.

- XapA, Purine nucleoside phosphorylase (COG0005; EC 2.4.2.1): PSYC_RS06015 (WP_011280428.1, 297 aa)
- Apt, Adenine/guanine phosphoribosyltransferases (COG0503; EC 2.4.2.7): PSYC_RS06190 (WP_011280462.1, 189 aa)
- HptA, Hypoxanthine-guanine phosphoribosyltransferase (COG0634; EC 2.4.2.8): PSYC_RS05850 (WP_011280398.1, 187 aa)
Not found in this genome: DeoD (COG0813), Hpt1 (COG2236)

Pathway or system: Purine salvage.
